Cell wall organisation > hemicellulose > xylan > biosynthesis
Phyllostachys edulis, MapMan bin assignment (PLAZA 5.0)

Identifier: 21.2.2.1
Parent bin: Cell wall organisation > hemicellulose > xylan
Child terms with annotated genes: Cell wall organisation > hemicellulose > xylan > biosynthesis > galacturonosyltransferase (11); Cell wall organisation > hemicellulose > xylan > biosynthesis > glucuronosyltransferase activities (13); Cell wall organisation > hemicellulose > xylan > biosynthesis > xylosyltransferase activities (33); Cell wall organisation > hemicellulose > xylan > biosynthesis > xylan alpha-1,3-arabinosyltransferase (4)

Cell wall organisation > hemicellulose > xylan > biosynthesis > galacturonosyltransferase (11):
- PH02Gene00010
- PH02Gene01089
- PH02Gene02082
- PH02Gene04874
- PH02Gene07329
- PH02Gene09758
- PH02Gene14756
- PH02Gene15697
- PH02Gene22886
- PH02Gene34421
- PH02Gene40623

Cell wall organisation > hemicellulose > xylan > biosynthesis > glucuronosyltransferase activities (13):
PH02Gene10406, PH02Gene07859, PH02Gene26186, PH02Gene20778, PH02Gene10692, PH02Gene05207, PH02Gene46326, PH02Gene15535, PH02Gene02984, PH02Gene29134, PH02Gene05479, PH02Gene06234, PH02Gene41287

Cell wall organisation > hemicellulose > xylan > biosynthesis > xylosyltransferase activities (33):
PH02Gene00093 PH02Gene00471 PH02Gene01387 PH02Gene04283 PH02Gene04386 PH02Gene05811 PH02Gene07281 PH02Gene07282 PH02Gene07283 PH02Gene08956 PH02Gene08988 PH02Gene12062 PH02Gene12063 PH02Gene15591 PH02Gene16643 PH02Gene17423 PH02Gene22390 PH02Gene23152 PH02Gene37058 PH02Gene37303 PH02Gene38222 PH02Gene38441 PH02Gene39249 PH02Gene39763 PH02Gene40286
PH02Gene41397 PH02Gene41747 PH02Gene44132 PH02Gene44745 PH02Gene45587 PH02Gene47131 PH02Gene47133 PH02Gene50130

Cell wall organisation > hemicellulose > xylan > biosynthesis > xylan alpha-1,3-arabinosyltransferase (4):
- PH02Gene41395
- PH02Gene38442
- PH02Gene45737
- PH02Gene23150
